Methionine biosynthesis in Leptothrix cholodnii SP-6

Genome GCF_000019785.1 (Betaproteobacteria); 7 of 10 orthologous groups present.

- ThrA, Homoserine dehydrogenase (COG0460; EC 1.1.1.3): LCHO_RS10160 (WP_012347052.1, 438 aa)
  (1) L-homoserine + NAD(+) = L-aspartate 4-semialdehyde + NADH + H(+). (2) L-homoserine + NADP(+) = L-aspartate 4-semialdehyde + NADPH + H(+)
- MetC, Cystathionine gamma-synthase (COG0626; EC 2.5.1.48): LCHO_RS08425 (WP_012346717.1, 413 aa), LCHO_RS10310 (WP_012347083.1, 399 aa)
  O-succinyl-L-homoserine + L-cysteine = L,L-cystathionine + succinate + H(+)
- MET2, Homoserine O-acetyltransferase (COG2021; EC 2.3.1.31): LCHO_RS00255 (WP_012345087.1, 380 aa), LCHO_RS00260 (WP_150105391.1, 381 aa), LCHO_RS01620 (WP_012345358.1, 377 aa)
  L-homoserine + acetyl-CoA = O-acetyl-L-homoserine + CoA
- MET17, O-acetylhomoserine sulfhydrylase (COG2873; EC 2.5.1.49): LCHO_RS07595 (WP_012346552.1, 452 aa), LCHO_RS21290 (WP_012349268.1, 423 aa)
  O-acetyl-L-homoserine + methanethiol = L-methionine + acetate + H(+)
- MetH1, Methionine synthase I (cobalamin-dependent), methyltransferase domain (COG0646; EC 2.1.1.13): LCHO_RS16300 (WP_012348273.1, 357 aa)
  (6S)-5-methyl-5,6,7,8-tetrahydrofolate + L-homocysteine = (6S)-5,6,7,8-tetrahydrofolate + L-methionine
- MetH2, Methionine synthase I, cobalamin-binding domain (COG1410; EC 2.1.1.13): LCHO_RS16310 (WP_012348275.1, 924 aa)
  (6S)-5-methyl-5,6,7,8-tetrahydrofolate + L-homocysteine = (6S)-5,6,7,8-tetrahydrofolate + L-methionine
- MetK, S-adenosylmethionine synthetase (COG0192; EC 2.5.1.6): LCHO_RS00630 (WP_012345163.1, 393 aa)
  L-methionine + ATP + H2O = S-adenosyl-L-methionine + phosphate + diphosphate
Not found in this genome: MetA (COG1897), MetE (COG0620), MetK2 (COG1812)
